Organism: Ureibacillus chungkukjangi. Proteins placed by automatic annotation (unreviewed entries).

Member: preQ1 synthase (EC 1.7.1.13). Genes: queF (BJ095_10713, A0A318TSF4)
  7-aminomethyl-7-carbaguanine + 2 NADP(+) = 7-cyano-7-carbaguanine + 2 NADPH + 3 H(+) [RHEA:13409]
Member: tRNA-guanosine(34) preQ1 transglycosylase (EC 2.4.2.29). Genes: tgt (BJ095_10170, A0A318TY78)
  7-aminomethyl-7-carbaguanine + guanosine(34) in tRNA = 7-aminomethyl-7-carbaguanosine(34) in tRNA + guanine [RHEA:24104]
Member: S-adenosylmethionine:tRNA ribosyltransferase-isomerase (EC 2.4.99.17). Genes: queA (BJ095_10171, A0A318TVF0)
  7-aminomethyl-7-carbaguanosine(34) in tRNA + S-adenosyl-L-methionine = epoxyqueuosine(34) in tRNA + adenine + L-methionine + 2 H(+) [RHEA:32155]

Pathway: tRNA-queuosine biosynthesis (trna modification) in Ureibacillus chungkukjangi.
